Organism: Vanilla planifolia
Source: MapMan bin assignment (PLAZA 5.0)

Genes assigned to this bin (2):
- HPP92_023943
- HPP92_023911

MapMan bin: Protein biosynthesis > translation initiation > Pre-Initiation Complex (PIC) module > eIF3 mRNA-to-PIC binding complex > component eIF3l
Identifier: 17.4.1.3.12
Parent bin: Protein biosynthesis > translation initiation > Pre-Initiation Complex (PIC) module > eIF3 mRNA-to-PIC binding complex
